Pathway: Peptidoglycan biosynthesis - Leisingera caerulea
KEGG pathway lcae00550
Organism: Leisingera caerulea (Prokaryotes > Bacteria > Alphaproteobacteria > Leisingera)
Projected from a reference pathway through KEGG orthologs, so not all of it need apply to this organism.
Class: Metabolism > Glycan biosynthesis and metabolism

Reactions:
  UDP-N-acetyl-alpha-D-glucosamine => UDP-N-acetyl-3-(1-carboxyvinyl)-D-glucosamine. Phosphoenolpyruvate + UDP-N-acetyl-alpha-D-glucosamine <=> UDP-N-acetyl-3-(1-carboxyvinyl)-D-glucosamine + Orthophosphate (R00660, EC 2.5.1.7). Catalysed by UDP-N-acetylglucosamine 1-carboxyvinyltransferase: murA (K3721_16110).
  UDP-N-acetyl-3-(1-carboxyvinyl)-D-glucosamine => UDP-N-acetylmuramate. UDP-N-acetylmuramate + NAD+ <=> UDP-N-acetyl-3-(1-carboxyvinyl)-D-glucosamine + NADH + H+ (R03191, EC 1.3.1.98). Catalysed by UDP-N-acetylmuramate dehydrogenase: murB (K3721_11495).
  UDP-N-acetylmuramate => UDP-N-acetylmuramoyl-L-alanine. ATP + UDP-N-acetylmuramate + L-Alanine <=> ADP + Orthophosphate + UDP-N-acetylmuramoyl-L-alanine (R03193, EC 6.3.2.8). Catalysed by UDP-N-acetylmuramate--alanine ligase: murC (K3721_11510).
  UDP-N-acetylmuramoyl-L-alanine => UDP-N-acetylmuramoyl-L-alanyl-D-glutamate. ATP + UDP-N-acetylmuramoyl-L-alanine + D-Glutamate <=> ADP + Orthophosphate + UDP-N-acetylmuramoyl-L-alanyl-D-glutamate (R02783, EC 6.3.2.9). Catalysed by UDP-N-acetylmuramoylalanine--D-glutamate ligase: murD (K3721_11540).
  UDP-N-acetylmuramoyl-L-alanyl-gamma-D-glutamyl-L-lysine + D-Alanyl-D-alanine => UDPMurNAc(oyl-L-Ala-D-gamma-Glu-L-Lys-D-Ala-D-Ala). ATP + UDP-N-acetylmuramoyl-L-alanyl-gamma-D-glutamyl-L-lysine + D-Alanyl-D-alanine <=> ADP + Orthophosphate + UDPMurNAc(oyl-L-Ala-D-gamma-Glu-L-Lys-D-Ala-D-Ala) (R04573, EC 6.3.2.10). Catalysed by UDP-N-acetylmuramoyl-tripeptide--D-alanyl-D-alanine ligase: murF (K3721_11555).
  UDPMurNAc(oyl-L-Ala-D-gamma-Glu-L-Lys-D-Ala-D-Ala) + di-trans,poly-cis-Undecaprenyl phosphate => MurAc(oyl-L-Ala-D-gamma-Glu-L-Lys-D-Ala-D-Ala)-diphospho-undecaprenol. UDPMurNAc(oyl-L-Ala-D-gamma-Glu-L-Lys-D-Ala-D-Ala) + di-trans,poly-cis-Undecaprenyl phosphate <=> UMP + MurAc(oyl-L-Ala-D-gamma-Glu-L-Lys-D-Ala-D-Ala)-diphospho-undecaprenol (R05629, EC 2.7.8.13). Catalysed by phospho-N-acetylmuramoyl-pentapeptide-transferase: mraY (K3721_11550).
  MurAc(oyl-L-Ala-D-gamma-Glu-L-Lys-D-Ala-D-Ala)-diphospho-undecaprenol => Undecaprenyl-diphospho-N-acetylmuramoyl-(N-acetylglucosamine)-L-alanyl-gamma-D-glutamyl-L-lysyl-D-alanyl-D-alanine. MurAc(oyl-L-Ala-D-gamma-Glu-L-Lys-D-Ala-D-Ala)-diphospho-undecaprenol + UDP-N-acetyl-alpha-D-glucosamine <=> Undecaprenyl-diphospho-N-acetylmuramoyl-(N-acetylglucosamine)-L-alanyl-gamma-D-glutamyl-L-lysyl-D-alanyl-D-alanine + UDP (R05662, EC 2.4.1.227). Catalysed by UDP-N-acetylglucosamine--N-acetylmuramyl-(pentapeptide) pyrophosphoryl-undecaprenol N-acetylglucosamine transferase: K3721_11515.
  UDP-N-acetylmuramoyl-L-alanyl-D-glutamate => UDP-N-acetylmuramoyl-L-alanyl-gamma-D-glutamyl-meso-2,6-diaminopimelate. ATP + UDP-N-acetylmuramoyl-L-alanyl-D-glutamate + meso-2,6-Diaminoheptanedioate <=> ADP + Orthophosphate + UDP-N-acetylmuramoyl-L-alanyl-gamma-D-glutamyl-meso-2,6-diaminopimelate (R02788, EC 6.3.2.13). Catalysed by UDP-N-acetylmuramoyl-L-alanyl-D-glutamate--2,6-diaminopimelate ligase: K3721_11560.
  UDP-N-acetylmuramoyl-L-alanyl-gamma-D-glutamyl-meso-2,6-diaminopimelate + D-Alanyl-D-alanine => UDP-N-acetylmuramoyl-L-alanyl-D-glutamyl-6-carboxy-L-lysyl-D-alanyl-D-alanine. ATP + UDP-N-acetylmuramoyl-L-alanyl-gamma-D-glutamyl-meso-2,6-diaminopimelate + D-Alanyl-D-alanine <=> ADP + Orthophosphate + UDP-N-acetylmuramoyl-L-alanyl-D-glutamyl-6-carboxy-L-lysyl-D-alanyl-D-alanine (R04617, EC 6.3.2.10). Catalysed by UDP-N-acetylmuramoyl-tripeptide--D-alanyl-D-alanine ligase: murF.
  UDP-N-acetylmuramoyl-L-alanyl-D-glutamyl-6-carboxy-L-lysyl-D-alanyl-D-alanine + di-trans,poly-cis-Undecaprenyl phosphate => Undecaprenyl-diphospho-N-acetylmuramoyl-L-alanyl-D-glutamyl-meso-2,6-diaminopimeloyl-D-alanyl-D-alanine. UDP-N-acetylmuramoyl-L-alanyl-D-glutamyl-6-carboxy-L-lysyl-D-alanyl-D-alanine + di-trans,poly-cis-Undecaprenyl phosphate <=> UMP + Undecaprenyl-diphospho-N-acetylmuramoyl-L-alanyl-D-glutamyl-meso-2,6-diaminopimeloyl-D-alanyl-D-alanine (R05630, EC 2.7.8.13). Catalysed by phospho-N-acetylmuramoyl-pentapeptide-transferase: mraY.
  Undecaprenyl-diphospho-N-acetylmuramoyl-L-alanyl-D-glutamyl-meso-2,6-diaminopimeloyl-D-alanyl-D-alanine => Undecaprenyl-diphospho-N-acetylmuramoyl-(N-acetylglucosamine)-L-alanyl-D-glutamyl-meso-2,6-diaminopimeloyl-D-alanyl-D-alanine. Undecaprenyl-diphospho-N-acetylmuramoyl-L-alanyl-D-glutamyl-meso-2,6-diaminopimeloyl-D-alanyl-D-alanine + UDP-N-acetyl-alpha-D-glucosamine <=> Undecaprenyl-diphospho-N-acetylmuramoyl-(N-acetylglucosamine)-L-alanyl-D-glutamyl-meso-2,6-diaminopimeloyl-D-alanyl-D-alanine + UDP (R05032, EC 2.4.1.227). Catalysed by UDP-N-acetylglucosamine--N-acetylmuramyl-(pentapeptide) pyrophosphoryl-undecaprenol N-acetylglucosamine transferase: K3721_11515.
  UDP-N-acetyl-3-(1-carboxyvinyl)-D-glucosamine => UDP-N-acetylmuramate. UDP-N-acetylmuramate + NADP+ <=> UDP-N-acetyl-3-(1-carboxyvinyl)-D-glucosamine + NADPH + H+ (R03192, EC 1.3.1.98). Catalysed by UDP-N-acetylmuramate dehydrogenase: murB.
  D-Alanine <=> D-Alanyl-D-alanine. ATP + 2 D-Alanine <=> ADP + Orthophosphate + D-Alanyl-D-alanine (R01150, EC 6.3.2.4). Catalysed by D-alanine-D-alanine ligase: K3721_11490.
  trans,trans-Farnesyl diphosphate => di-trans,poly-cis-Undecaprenyl diphosphate. trans,trans-Farnesyl diphosphate + 8 Isopentenyl diphosphate <=> di-trans,poly-cis-Undecaprenyl diphosphate + 8 Diphosphate (R06447, EC 2.5.1.31). Catalysed by undecaprenyl diphosphate synthase: K3721_09375.
  di-trans,poly-cis-Undecaprenyl diphosphate => di-trans,poly-cis-Undecaprenyl phosphate. di-trans,poly-cis-Undecaprenyl diphosphate + H2O <=> di-trans,poly-cis-Undecaprenyl phosphate + Orthophosphate (R05627, EC 3.6.1.27). Catalysed by undecaprenyl-diphosphatase: K3721_17840.

Other genes on the map:
  mtgA (K3721_17865): monofunctional biosynthetic peptidoglycan transglycosylase [K03814; EC 2.4.99.28]
  K3721_10500: PBP1A family penicillin-binding protein [K05366; EC 2.4.99.28, 3.4.16.4]
  pbpC (K3721_16645): penicillin-binding protein 1C [K05367; EC 2.4.99.28]
  mrdA (K3721_15060): penicillin-binding protein 2 [K05515; EC 3.4.16.4]
  K3721_11565: penicillin-binding protein 2 [K03587; EC 3.4.16.4]
  K3721_12590: D-alanyl-D-alanine carboxypeptidase [K07258; EC 3.4.16.4]
  dacB (K3721_14825): D-alanyl-D-alanine carboxypeptidase/D-alanyl-D-alanine-endopeptidase [K07259; EC 3.4.16.4, 3.4.21.-]
